2786956.3 (emmamglass/ProbioticsAndWomensHealth): Sphingolipid metabolism
Organism: Phocaeicola faecalis
5 reactions and 36 genes.
The model file names no subsystems; reactions are grouped by the subsystem or pathway that their identifiers have in BiGG, VMH, KEGG or MetaCyc, so a group may be only a fragment of its pathway.
The model names genes by KEGG entries, such as emn:M876_15445. These are probably homologs, not this organism's own genes.

- LacCer + H2O <-> alpha-D-Galactose + Glucocerebroside in the cytosol. R06099 (EC 3.2.1.23), encoded by emn:M876_15445 or alus:STSP2_01427 or bdh:GV66_02215 or lyj:FKV23_15025 or lrs:PX52LOC_03356 or bfr:BF3375 or ttf:THTE_2820 or bdo:EL88_24125 or alus:STSP2_02465 or pbp:STSP1_00922 or alus:STSP2_02529 or bcac:CGC64_07215 or bvu:BVU_4134 or bvu:BVU_0536 or bfg:BF638R_0029 or bvu:BVU_3844 or csto:CGC58_06395 or bvu:BVU_0607.
- H2O + Glucocerebroside <-> Ceramide + ALPHA-D-GLUCOSE in the cytosol. D-Glucosyl-N-acylsphingosine glucohydrolase (EC 3.2.1.45), encoded by sze:AW14_13745 or bcac:CGC64_09735.
- Sulfatide + H2O <-> Sulfate + Cerebroside + H+ in the cytosol. Sulfatide sulfohydrolase (EC 3.1.6.1, 3.1.6.8), encoded by bfs:BF9343_0080 or ttf:THTE_0881 or btho:Btheta7330_01094 or ahz:APS56_13700 or spik:EXU85_28155 or pib:BBD41_05085 or bcac:CGC64_04205 or rbar:AWN76_017075 or phl:KKY_3091 or psl:Psta_3724 or pcay:FRD00_07775.
- Digalactosylceramide + H2O <-> beta D-Galactose + Cerebroside in the cytosol. Digalactosylceramide galactohydrolase (EC 3.2.1.22), encoded by ttf:THTE_2109 or bfs:BF9343_0230 or orh:Ornrh_1411.
- Cerebroside + 5-acetamido-3,5-dideoxy-D-glycero-beta-D-galacto-non-2-ulopyranosonate <-> GM4 + H2O in the cytosol. Acylneuraminyl hydrolase (EC 3.2.1.18), encoded by bvu:BVU_4143 or tpyo:X956_00875.